A KEGG organism pathway
Organism: Equus przewalskii (Przewalski's horse) (Eukaryotes > Animals > Mammals > Perissodactyla)
Genes are placed on KEGG's reference pathway by orthology. The organism may not use every step.

Interactions and regulation (reference wiring, genes placed by orthology)
- Key: -> activation, -| inhibition, => induced expression, =| repressed expression, --- binding, -+- dissociation, ..> indirect effect, -/- lost interaction, ... state change.
- CD58 -> CD2
- CLDN25 group (CLDN25, CLDN34, CLDN23, CLDN14, CLDN18, CLDN6, CLDN11, CLDN20, CLDN19, CLDN7, CLDN24, CLDN22, CLDN4, CLDN3, CLDN12, CLDN5, CLDN1, CLDN16, CLDN17, CLDN8, CLDN10, CLDN2, CLDN15, CLDN9) --- CLDN25 group
- OCLN --- OCLN
- F11R --- F11R; the complex of 103543384 [ITGB2]/103545694 [ITGB2]/103546063 [ITGB2] + ITGAL
- the complex of 103543384 [ITGB2]/103545694 [ITGB2]/103546063 [ITGB2] + ITGAL -> ICAM1
- ICAM3 --- the complex of 103543384 [ITGB2]/103545694 [ITGB2]/103546063 [ITGB2] + ITGAL
- NECTIN3 --- 103546634 [NECTIN1]
- CD80 -> CD28; CTLA4; CD274
- CD86 -> CD28; CTLA4
- ICOSLG -> ICOS; CD28; CTLA4
- VSIR -> IGSF11
- CD274 -> CD80
- 103541162 [MHC1] group (103541162 [MHC1], 103542271 [MHC1], 103544101 [MHC1], 103544263 [MHC1], 103544987 [MHC1], 103545234 [MHC1], 103545236 [MHC1], 103545593 [MHC1], 103545651 [MHC1], 103545664 [MHC1], 103567269 [MHC1], 139077457 [MHC1], 139077470 [MHC1]) -> CD8B; 103567401 [TRAV]
- ICAM3/ICAM1/ICAM2 -> the complex of 103543384 [ITGB2]/103545694 [ITGB2]/103546063 [ITGB2] + ITGAL
- F11R --- JAM2; JAM3
- JAM3 --- JAM2; JAM3
- JAM2 --- JAM2; JAM3
- ESAM --- ESAM
- CDH5 --- CDH5
- ICAM2 --- the complex of 103543384 [ITGB2]/103545694 [ITGB2]/103546063 [ITGB2] + ITGAL; the complex of 103543384 [ITGB2]/103545694 [ITGB2]/103546063 [ITGB2] + ITGAM
- the complex of 103543384 [ITGB2]/103545694 [ITGB2]/103546063 [ITGB2] + ITGAM -> ICAM1
- JAM3 --- the complex of 103543384 [ITGB2]/103545694 [ITGB2]/103546063 [ITGB2] + ITGAM
- CDH2 -> CDH2
- L1CAM --- NCAM2/NCAM1; L1CAM
- NCAM2/NCAM1 --- NCAM2/NCAM1
- CADM1 --- CADM1
- NEGR1 --- NEGR1
- NFASC --- the complex of CNTNAP1 + CNTN1
- CNTN2 --- the complex of CNTNAP2 + CNTN2
- 103546634 [NECTIN1] -> 103546634 [NECTIN1]
- CDH1 -> CDH1
- 103540140 [MHC2] group (103540140 [MHC2], 103540141 [MHC2], 103540143 [MHC2], 103541526 [MHC2], 103543208 [MHC2], 103543209 [MHC2], 103543619 [MHC2], 103543620 [MHC2], 103544529 [MHC2], 103544628 [MHC2], 103545626 [MHC2], 103545652 [MHC2]) -> CD4; 103567401 [TRAV]
- CD274 -> PDCD1
- CD40 --- CD40LG
- PVR -> CD226; TIGIT
- NECTIN2 -> CD226; TIGIT
- NECTIN3 -> TIGIT
- PECAM1 --- PECAM1
- CD99 --- CD99
- the complex of ITGA9 + ITGB1 -> VCAM1
- VCAM1 --- the complex of ITGB7 + ITGA4
- JAM2 --- the complex of ITGB1 + ITGA4
- the complex of ITGB1 + ITGA4 -> VCAM1
- LRRC4C -> NTNG1
- LRRC4 -> NTNG2
- LRRC4B -> PTPRF
- MPZ --- MPZ
- MAG --- MAG
- CDH1 --- CDH1
- CDH2 --- CDH2
- PDCD1LG2 -> PDCD1
- ALCAM --- CD6
- CD40LG -> CD40
- CD28 -> CD80
- CD58 --- CD2
- JAM3 --- the complex of 103543384 [ITGB2]/103545694 [ITGB2]/103546063 [ITGB2] + ITGAM
- SELP --- SELPLG
- SELPLG -> SELP; SELE
- SELE --- GLG1
- CD34 --- SELL
- SELL --- MADCAM1
- MADCAM1 --- the complex of ITGB7 + ITGA4
- NRXN3/NRXN2/NRXN1 -> NLGN3 group (NLGN3, NLGN1, NLGN2, NLGN4X)
- PTPRS --- SLITRK1 group (SLITRK1, SLITRK2, SLITRK4, SLITRK5, SLITRK6)
- PTPRD --- SLITRK3
- NECTIN2 --- NECTIN3
- the complex of 103543384 [ITGB2]/103545694 [ITGB2]/103546063 [ITGB2] + ITGAL -> CD226; ICAM3/ICAM1/ICAM2
- ICAM3/ICAM1/ICAM2 -> the complex of 103543384 [ITGB2]/103545694 [ITGB2]/103546063 [ITGB2] + ITGAL
- ICAM3/ICAM1/ICAM2 --- the complex of 103543384 [ITGB2]/103545694 [ITGB2]/103546063 [ITGB2] + ITGAL
- ICAM2 --- the complex of 103543384 [ITGB2]/103545694 [ITGB2]/103546063 [ITGB2] + ITGAL
- PECAM1 -> PECAM1
- CNTN1 -> NRCAM
- NCAM2/NCAM1 -> NCAM2/NCAM1
- CADM3 --- CADM3
- PTPRM --- PTPRM
- NFASC --- the complex of CNTNAP1 + CNTN1
- CDH3 --- CDH3
- PTPRC --- CD22
- SPN --- SIGLEC1
- ICAM3/ICAM1/ICAM2 --- the complex of 103543384 [ITGB2]/103545694 [ITGB2]/103546063 [ITGB2] + ITGAL
- JAML --- CXADR
- L1CAM -> L1CAM
- CNTN2 --- CNTN2; L1CAM
- CNTN2 --- the complex of CNTNAP2 + CNTN2
- CDH4 -> CDH4
- CDH15 --- CDH15

Genes
- PTPRD (103539964): protein tyrosine phosphatase, receptor type [K06777; EC 3.1.3.48]
- 103540140: HLA class II histocompatibility antigen [K06752]
- 103540141: HLA class II histocompatibility antigen [K06752]
- 103540143: HLA class II histocompatibility antigen [K06752]
- NECTIN2 (103540189): nectin cell adhesion molecule 2 [K06531]
- ITGA4 (103540739): integrin alpha-4 [K06483]
- 103541162: class I histocompatibility antigen, Gogo-B*0102 alpha chain-like isoform X1 [K06751]
- VTCN1 (103541299): V-set domain containing T cell activation inhibitor 1 [K06747]
- CD226 (103541366): CD226 molecule [K06567]
- 103541526: HLA class II histocompatibility antigen [K06752]
- CD40LG (103541553): CD40 ligand [K03161]
- 103542271: popy class I histocompatibility antigen [K06751]
- LRRC4 (103542351): leucine rich repeat containing 4 [K16351]
- CDH5 (103542630): cadherin 5 [K06533]
- CLDN25 (103542838): claudin 25 [K06087]
- 103543208: mamu class II histocompatibility antigen [K06752]
- 103543209: DLA class II histocompatibility antigen, DR-1 beta chain-like [K06752]
- MADCAM1 (103543215): mucosal vascular addressin cell adhesion molecule 1 [K06779]
- CD99 (103543277): CD99 antigen-like [K06520]
- NFASC (103543349): neurofascin [K06757]
- LRRC4B (103543351): leucine rich repeat containing 4B [K16360]
- 103543384: integrin beta-2-like [K06464]
- NLGN3 (103543565): neuroligin-3-like [K07378]
- 103543619: HLA class II histocompatibility antigen [K06752]
- 103543620: HLA class II histocompatibility antigen, DQ alpha 2 chain-like [K06752]
- ICAM3 (103543911): intercellular adhesion molecule 3 [K06486]
- 103544101: class I histocompatibility antigen [K06751]
- 103544263: HLA class I histocompatibility antigen [K06751]
- 103544529: HLA class II histocompatibility antigen [K06752]
- CLDN34 (103544554): claudin 34 [K06087]
- 103544628: HLA class II histocompatibility antigen [K06752]
- CDH15 (103544776): cadherin 15 [K06809]
- 103544987: HLA class I histocompatibility antigen [K06751]
- PTPRS (103545196): receptor-type tyrosine-protein phosphatase S [K06778; EC 3.1.3.48]
- 103545234: patr class I histocompatibility antigen, A-2 alpha chain-like isoform X1 [K06751]
- 103545236: saoe class I histocompatibility antigen [K06751]
- 103545593: saoe class I histocompatibility antigen [K06751]
- 103545626: HLA class II histocompatibility antigen [K06752]
- 103545651: HLA class I histocompatibility antigen, A alpha chain-like isoform X1 [K06751]
- 103545652: LOW QUALITY PROTEIN: DLA class II histocompatibility antigen, DR-1 beta chain-like [K06752]
- 103545664: saoe class I histocompatibility antigen, A alpha chain-like isoform X1 [K06751]
- 103545694: integrin beta-2-like [K06464]
- L1CAM (103545858): neural cell adhesion molecule L1 isoform X1 [K06550]
- 103546063: integrin beta-2-like [K06464]
- CLDN23 (103546118): claudin 23 [K06087]
- 103546634: nectin-1 [K06081]
- JAML (103546679): junctional adhesion molecule-like [K28137]
- CD4 (103547015): CD4 molecule [K06454]
- JAM2 (103547125): junctional adhesion molecule 2 [K06735]
- SPN (103547209): sialophorin [K06477]
- ITGAL (103547219): integrin subunit alpha L [K05718]
- ITGAM (103547251): integrin subunit alpha M [K06461]
- CD80 (103547416): CD80 molecule [K05412]
- NLGN1 (103547479): neuroligin 1 [K07378]
- MAG (103547738): myelin associated glycoprotein [K06771]
- CD86 (103548423): CD86 molecule [K05413]
- CNTN1 (103548584): contactin 1 [K06759]
- NEGR1 (103548998): neuronal growth regulator 1 [K06775]
- VSIR (103549403): V-set immunoregulatory receptor [K23268]
- CDH3 (103549719): cadherin 3 [K06796]
- CDH1 (103549722): cadherin 1 [K05689]
- PECAM1 (103549749): platelet and endothelial cell adhesion molecule 1 [K06471]
- ICAM2 (103549753): intercellular adhesion molecule 2 [K06523]
- CD8B (103549979): CD8b molecule [K06459]
- VCAM1 (103550058): vascular cell adhesion molecule 1 [K06527]
- NTNG1 (103550105): netrin G1 [K07522]
- LRRC4C (103550312): leucine rich repeat containing 4C [K07523]
- CNTNAP1 (103550352): contactin associated protein 1 [K07379]
- CLDN14 (103550459): claudin 14 [K06087]
- SLITRK5 (103550494): SLIT and NTRK like family member 5 [K25836]
- CLDN18 (103550578): claudin 18 [K06087]
- CDH4 (103550980): cadherin 4 [K06797]
- ALCAM (103550988): activated leukocyte cell adhesion molecule [K06547]
- SELPLG (103551439): selectin P ligand [K06544]
- ESAM (103551587): endothelial cell-selective adhesion molecule-like [K06787]
- CLDN6 (103551618): claudin 6 [K06087]
- CD40 (103551918): CD40 molecule [K03160]
- CADM1 (103552032): cell adhesion molecule 1 [K06781]
- NRCAM (103552441): neuronal cell adhesion molecule [K06756]
- PTPRM (103552886): protein tyrosine phosphatase, receptor type M [K05693; EC 3.1.3.48]
- TIGIT (103552938): T-cell immunoreceptor with Ig and ITIM domains [K16350]
- ITGA6 (103553123): integrin subunit alpha 6 [K06485]
- SDC2 (103553182): syndecan 2 [K16336]
- JAM3 (103553269): junctional adhesion molecule 3 [K06785]
- CNTNAP2 (103553706): contactin-associated protein-like 2 [K07380]
- CLDN11 (103553745): claudin 11 [K06087]
- ITGA9 (103553903): integrin subunit alpha 9 [K06585]
- CADM3 (103553936): cell adhesion molecule 3 [K06780]
- PDCD1LG2 (103554262): programmed cell death 1 ligand 2 [K06708]
- CD274 (103554263): CD274 molecule [K06745]
- SELE (103554470): selectin E [K06494]
- SELP (103554471): selectin P [K06496]
- SELL (103554475): selectin L [K06495]
- SLITRK2 (103554624): SLIT and NTRK like family member 2 [K25833]
- CLDN20 (103555039): claudin 20 [K06087]
- CD276 (103556245): CD276 molecule [K06746]
- NEO1 (103556248): neogenin 1 [K06766]
- SLITRK6 (103556640): SLIT and NTRK like family member 6 [K25837]
- SDC4 (103557207): syndecan 4 [K16338]
- CD2 (103557242): CD2 molecule [K06449]
- CD58 (103557245): CD58 molecule [K06492]
- CLDN19 (103557321): claudin 19 [K06087]
- ICOS (103557387): inducible T-cell costimulator [K06713]
- CTLA4 (103557388): cytotoxic T-lymphocyte associated protein 4 [K06538]
- CD28 (103557389): CD28 molecule [K06470]
- NCAM2 (103557401): neural cell adhesion molecule 2 [K06491]
- PTPRF (103557416): protein tyrosine phosphatase, receptor type F [K05695; EC 3.1.3.48]
- SLITRK1 (103557599): SLIT and NTRK like family member 1 [K25832]
- NLGN2 (103557727): neuroligin 2 [K07378]
- CLDN7 (103557740): claudin 7 [K06087]
- NECTIN3 (103557813): nectin cell adhesion molecule 3 [K06592]
- ITGAV (103557856): integrin subunit alpha V [K06487]
- IGSF11 (103557894): immunoglobulin superfamily member 11 [K06791]
- ICAM1 (103558066): intercellular adhesion molecule 1 [K06490]
- CLDN24 (103558774): claudin 24 [K06087]
- CLDN22 (103558775): claudin 22 [K06087]
- NCAM1 (103559000): neural cell adhesion molecule 1 [K06491]
- ITGB7 (103559421): integrin subunit beta 7 [K06590]
- ITGA8 (103559616): integrin alpha-8 [K06584]
- ITGB8 (103559760): integrin subunit beta 8 [K06591]
- SIGLEC1 (103559821): sialic acid binding Ig like lectin 1 [K06548]
- F11R (103559976): F11 receptor [K06089]
- MPZ (103560003): myelin protein zero [K06770]
- CD22 (103560023): CD22 molecule [K06467]
- SLITRK4 (103560071): SLIT and NTRK like family member 4 [K25835]
- GLG1 (103560156): golgi glycoprotein 1 [K06816]
- PDCD1 (103560349): programmed cell death 1 [K06744]
- CNTN2 (103561215): contactin-2-like [K06760]
- ICOSLG (103561234): inducible T-cell costimulator ligand [K06710]
- CDH2 (103561794): cadherin 2 [K06736]
- NRXN3 (103561882): neurexin 3 isoform X31 [K07377]
- CLDN4 (103562886): claudin 4 [K06087]
- CLDN3 (103563076): claudin 3 [K06087]
- VCAN (103563632): versican [K06793]
- CLDN12 (103563815): claudin-12 [K06087]
- OCLN (103564224): occludin [K06088]
- PVR (103564444): poliovirus receptor [K06539]
- CD6 (103564477): CD6 molecule [K06456]
- CLDN5 (103564624): claudin 5 [K06087]
- CD34 (103564784): CD34 molecule [K06474]
- CLDN1 (103564882): claudin 1 [K06087]
- CLDN16 (103564961): claudin 16 [K06087]
- NRXN2 (103565066): neurexin-2-beta isoform X1 [K07377]
- NTNG2 (103565229): netrin G2 [K16359]
- ITGB1 (103565316): integrin subunit beta 1 [K05719]
- NLGN4X (103565691): neuroligin-4, X-linked isoform X1 [K07378]
- SLITRK3 (103565724): SLIT and NTRK like family member 3 [K25834]
- CLDN17 (103565782): claudin 17 [K06087]
- CLDN8 (103565783): claudin 8 [K06087]
- CXADR (103565905): coxsackievirus and adenovirus receptor isoform X1 [K06788]
- SDC3 (103566175): syndecan 3 [K16337]
- CLDN10 (103566206): claudin 10 [K06087]
- CLDN2 (103566318): claudin 2 [K06087]
- NRXN1 (103566324): neurexin 1 [K07377]
- CLDN15 (103566966): claudin 15 [K06087]
- 103567269: HLA class I histocompatibility antigen [K06751]
- SDC1 (103567274): syndecan 1 [K06257]
- PTPRC (103567341): protein tyrosine phosphatase, receptor type [K06478; EC 3.1.3.48]
- 103567401: T cell receptor alpha chain V region [K10784]
- CLDN9 (139074797): claudin-9 [K06087]
- 139077457: patr class I histocompatibility antigen, A-2 alpha chain-like [K06751]
- 139077470: LOW QUALITY PROTEIN: class I histocompatibility antigen, Gogo-B*0201 alpha chain-like [K06751]

Name of this pathway: Cell adhesion molecules - Equus przewalskii (Przewalski's horse)
KEGG pathway epz04514
Class: Environmental Information Processing > Signaling molecules and interaction

Cell adhesion molecules (CAMs) are (glyco)proteins expressed on the cell surface and play a critical role in a wide array of biologic processes that include hemostasis, the immune response, inflammation, embryogenesis, and development of neuronal tissue. There are four main groups: the integrin family, the immunoglobulin superfamily, selectins, and cadherins. Membrane proteins that mediate immune cell–cell interactions fall into different categories, namely those involved in antigen recognition, costimulation and cellular adhesion. Furthermore cell-cell adhesions are important for brain morphology and highly coordinated brain functions such as memory and learning. During early development of the nervous system, neurons elongate their axons towards their targets and establish and maintain synapses through formation of cell-cell adhesions. Cell-cell adhesions also underpin axon-axon contacts and link neurons with supporting schwann cells and oligodendrocytes.

Related pathways
- Adherens junction; Tight junction; Complement and coagulation cascades; T cell receptor signaling pathway; Leukocyte transendothelial migration
